A KEGG organism pathway
Organism: Pantoea alfalfae (Prokaryotes > Bacteria > Enterobacteria > Pantoea)
Projected from a reference pathway through KEGG orthologs, so not all of it need apply to this organism.

[Reactions]
* Anthraniloyl-CoA => 2-Methylquinolin-4-ol. Anthraniloyl-CoA + 2 Malonyl-CoA <=> 2-Methylquinolin-4-ol + 3 CO2 + 3 CoA (R12049, EC 2.3.1.-). Catalysed by acyl carrier protein: acpP (K6R05_11615).

The pathway described above: Biosynthesis of various antibiotics - Pantoea alfalfae
KEGG pathway palf00998
Class: Metabolism > Biosynthesis of other secondary metabolites
